Organism: Ulvibacter antarcticus. Proteins placed by automatic annotation (unreviewed entries).

Sub-pathway: UDP from UMP (UMPK route)
Step 1 of 1: UMP kinase (EC 2.7.4.22). Genes: pyrH (BXY75_0707, A0A3L9Z096)
  UMP + ATP = UDP + ADP [RHEA:24400]

Sub-pathway: CTP from UDP
Step 2 of 2: CTP synthase (glutamine hydrolyzing) (EC 6.3.4.2). Genes: pyrG (BXY75_1895, A0A3L9YVM6)
  UTP + L-glutamine + ATP + H2O = CTP + L-glutamate + ADP + phosphate + 2 H(+) [RHEA:26426]
  L-glutamine + H2O = L-glutamate + NH4(+) [RHEA:15889]
  UTP + NH4(+) + ATP = CTP + ADP + phosphate + 2 H(+) [RHEA:16597]

Pathway: CTP biosynthesis via de novo pathway (pyrimidine metabolism) in Ulvibacter antarcticus.
